Organism: Mus musculus
Source: Rat Genome Database disease ontology annotations
Evidence codes: ISO sequence orthology

Genes annotated directly (1):
- Il2ra (interleukin 2 receptor, alpha chain): ISO from CTD; ISO from OMIM; ISO from ClinVar PMID:28492532

Disease: type 1 diabetes mellitus 10
A type 1 diabetes mellitus that has material basis in mutation of the IL2RA gene on chromosome 10p15.1.
Identifier: DOID:0110749
Synonyms: IDDM10; insulin-dependent diabetes mellitus 10; T1D10
Parent terms: is a type 1 diabetes mellitus
